Pnrc2
Organism: Rattus norvegicus (translated from human by orthology)
Identifier: Q66HE1
Protein name: Proline-rich nuclear receptor coactivator 2

Regulation collected from pathway and interaction resources:
Nfya induces transcription of Pnrc2 [ARACNe-GTEx, FANTOM4, HOCOMOCO, TFactS, DoRothEA confidence B; PMID 16181749]
Binding partners, no direction known: A0A8I6A803 [HPRD, InnateDB; PMID 15604093]; Dcp1a [DIP, HINT, HuRI, IntAct; PMID 23085078, 19150429, 24510189, 33961781, 25416956, 31515488, 32296183]; Esr1 [HINT, HPRD, Lit-BM-17, SPIKE; PMID 11574675, 15604093]; Esrra [HPRD, SPIKE; PMID 11574675]; Esrrg [HINT, HPRD, HuRI, Lit-BM-17; PMID 14651967, 15604093]; Nr5a1 [HPRD, Lit-BM-17, SPIKE; PMID 11574675, 16189514]; Rara [HPRD, SPIKE; PMID 11574675, 16713569]; Zbtb16 [HPRD, SPIKE; PMID 16169070]